Target: FTCD
Organism: Homo sapiens
Evidence: text mining, prediction, high-throughput screens or automatic expansion of pathway diagrams; not curated as such by hand
Identifier: O95954
Protein name: Formimidoyltransferase-cyclodeaminase

Text-mined or predicted regulation:
Transcription factors without a cited paper, each regulates transcription of FTCD: ATF3, CTCFL, E2F6, EP300, FOSL1, HEY1, MAX, NFYA, NFYB, TAF1, TBP, USF1 [ENCODE-distal]; CEBPA, CTCF, EGR1, ESR1, HNF4A, SOX2, TFAP2C [PAZAR, DoRothEA confidence D]; FOS [ENCODE-distal, PAZAR, DoRothEA confidence D]; THAP1 [ReMap, DoRothEA confidence D]; ZNF263 [PAZAR, ReMap, DoRothEA confidence B]

Intercellular roles and location: intracellular, transmembrane